Butanoate metabolism - Limnochorda pilosa
KEGG pathway lpil00650
Organism: Limnochorda pilosa (Prokaryotes > Bacteria > other Bacillota > Limnochorda)
Derived from the reference map by orthology, which does not show that the pathway is active here.
Class: Metabolism > Carbohydrate metabolism

## Reactions
Acetyl-CoA <=> Acetoacetyl-CoA. 2 Acetyl-CoA <=> CoA + Acetoacetyl-CoA (R00238, EC 2.3.1.9). Catalysed by acetyl-CoA C-acetyltransferase: LIP_0819, LIP_1922.
4-Aminobutanoate <=> Succinate semialdehyde. 4-Aminobutanoate + 2-Oxoglutarate <=> Succinate semialdehyde + L-Glutamate (R01648, EC 2.6.1.19). Catalysed by 4-aminobutyrate aminotransferase / (S)-3-amino-2-methylpropionate transaminase / 5-aminovalerate transaminase: LIP_3329, LIP_2091.
Succinate <=> Fumarate. Quinone + Succinate <=> Hydroquinone + Fumarate (R02164, EC 1.3.5.1). Catalysed by succinate dehydrogenase flavoprotein subunit: LIP_1159; succinate dehydrogenase iron-sulfur subunit: LIP_1160; succinate dehydrogenase cytochrome b subunit: LIP_1157; succinate dehydrogenase membrane anchor subunit: LIP_1158.
(R)-Malate <=> Pyruvate. (R)-Malate + NAD+ <=> Pyruvate + CO2 + NADH + H+ (R00215, EC 1.1.1.83). Catalysed by tartrate dehydrogenase/decarboxylase / D-malate dehydrogenase: LIP_1308.
Pyruvate => (S)-2-Acetolactate. (S)-2-Acetolactate + CO2 <=> 2 Pyruvate (R00226, EC 2.2.1.6). Catalysed by acetolactate synthase I/II/III large subunit: LIP_1253; acetolactate synthase I/III small subunit: LIP_1254.
Pyruvate => Acetyl-CoA. 2 Reduced ferredoxin + Acetyl-CoA + CO2 + 2 H+ <=> 2 Oxidized ferredoxin + Pyruvate + CoA (R01196, EC 1.2.7.1, 1.2.7.11). Catalysed by pyruvate ferredoxin oxidoreductase alpha subunit: LIP_0017; pyruvate ferredoxin oxidoreductase gamma subunit: LIP_0016; 2-oxoglutarate/2-oxoacid ferredoxin oxidoreductase subunit alpha: LIP_3324, LIP_3337, LIP_3408, LIP_3535, LIP_3584; 2-oxoglutarate/2-oxoacid ferredoxin oxidoreductase subunit beta: LIP_3325, LIP_3338, LIP_3409, LIP_3534, LIP_3585.
Butanal => Butanoyl-CoA. Butanal + CoA + NAD+ <=> Butanoyl-CoA + NADH + H+ (R01172, EC 1.2.1.10). Catalysed by acetaldehyde dehydrogenase: LIP_2172.
Butanoic acid <=> Butanoylphosphate. ATP + Butanoic acid <=> ADP + Butanoylphosphate (R01688, EC 2.7.2.7). Catalysed by butyrate kinase: LIP_0098, LIP_3322.
Crotonoyl-CoA <=> (S)-3-Hydroxybutanoyl-CoA. (S)-3-Hydroxybutanoyl-CoA <=> Crotonoyl-CoA + H2O (R03026, EC 4.2.1.150). Catalysed by short-chain-enoyl-CoA hydratase: LIP_0223.
(S)-3-Hydroxybutanoyl-CoA <=> Acetoacetyl-CoA. (S)-3-Hydroxybutanoyl-CoA + NADP+ <=> Acetoacetyl-CoA + NADPH + H+ (R01976, EC 1.1.1.157). Catalysed by 3-hydroxybutyryl-CoA dehydrogenase: LIP_3128, LIP_0140.
(R)-3-Hydroxybutanoyl-CoA <=> Crotonoyl-CoA. (R)-3-Hydroxybutanoyl-CoA <=> Crotonoyl-CoA + H2O (R03027, EC 4.2.1.55). Catalysed by 3-hydroxybutyryl-CoA dehydratase: LIP_3158.
